TRNA-queuosine biosynthesis in Planococcus maitriensis

Class: tRNA modification. Proteins placed by automatic annotation (unreviewed entries).

Member: preQ1 synthase (EC 1.7.1.13). Genes: queF (DP119_08650, A0A365K4Y4)
  7-aminomethyl-7-carbaguanine + 2 NADP(+) = 7-cyano-7-carbaguanine + 2 NADPH + 3 H(+) [RHEA:13409]
Member: tRNA-guanosine(34) preQ1 transglycosylase (EC 2.4.2.29). Genes: tgt (DP119_07770, A0A365K7D6)
  7-aminomethyl-7-carbaguanine + guanosine(34) in tRNA = 7-aminomethyl-7-carbaguanosine(34) in tRNA + guanine [RHEA:24104]
Member: S-adenosylmethionine:tRNA ribosyltransferase-isomerase (EC 2.4.99.17). Genes: queA (DP119_07775, A0A365K8V5)
  7-aminomethyl-7-carbaguanosine(34) in tRNA + S-adenosyl-L-methionine = epoxyqueuosine(34) in tRNA + adenine + L-methionine + 2 H(+) [RHEA:32155]
